Nitrate reduction (denitrification) in Pseudomonas saudiphocaensis

Class: Nitrogen metabolism. Proteins placed by automatic annotation (unreviewed entries).

Sub-pathway: dinitrogen from nitrate
Step 2 of 4: nitrite reductase (NO-forming) (EC 1.7.2.1). Genes: BN1079_03357 (A0A078M035)
  nitric oxide + Fe(III)-[cytochrome c] + H2O = Fe(II)-[cytochrome c] + nitrite + 2 H(+) [RHEA:15233]
Step 4 of 4: nitrous-oxide reductase (EC 1.7.2.4). Genes: nosZ (BN1079_03144, A0A078LX00)
  N2 + 2 Fe(III)-[cytochrome c] + H2O = nitrous oxide + 2 Fe(II)-[cytochrome c] + 2 H(+) [RHEA:43108]
